One carbon pool by folate - Mogibacterium neglectum
KEGG pathway mnl00670
Organism: Mogibacterium neglectum (Prokaryotes > Bacteria > Clostridia > Mogibacterium)
Projected from a reference pathway through KEGG orthologs, so not all of it need apply to this organism.
Only part of this genome's gene assignments is listed here.
Class: Metabolism > Metabolism of cofactors and vitamins

C1-unit interconversion, prokaryotes (module M00140, partly present):
(1) Tetrahydrofolate <=> 5,10-Methylenetetrahydrofolate. 5,10-Methylenetetrahydrofolate + Glycine + H2O <=> Tetrahydrofolate + L-Serine (R00945, EC 2.1.2.1). Catalysed by glycine hydroxymethyltransferase: glyA (QU661_05495).
(2) 5,10-Methylenetetrahydrofolate <=> 5,10-Methenyltetrahydrofolate. Reaction R01220.
(3) 5,10-Methenyltetrahydrofolate <=> 10-Formyltetrahydrofolate. Reaction R01655.
(4) 10-Formyltetrahydrofolate <=> Tetrahydrofolate. Tetrahydrofolate + Formate + ATP <=> ADP + Orthophosphate + 10-Formyltetrahydrofolate (R00943, EC 6.3.4.3). Catalysed by formate--tetrahydrofolate ligase: QU661_02585.

Further reactions:
* L-Methionine => S-Adenosyl-L-methionine. Orthophosphate + Diphosphate + S-Adenosyl-L-methionine <=> ATP + L-Methionine + H2O (R00177, EC 2.5.1.6). Catalysed by S-adenosylmethionine synthetase: metK (QU661_02755).
* Tetrahydrofolate <=> 5,10-Methylenetetrahydrofolate. [Protein]-S8-aminomethyldihydrolipoyllysine + Tetrahydrofolate <=> Dihydrolipoylprotein + 5,10-Methylenetetrahydrofolate + Ammonia (R04125, EC 2.1.2.10). Catalysed by glycine cleavage system T protein (aminomethyltransferase): gcvT (QU661_08005).
* 5,10-Methylenetetrahydrofolate <=> Dihydrofolate. dUMP + 5,10-Methylenetetrahydrofolate <=> Dihydrofolate + dTMP (R02101, EC 2.1.1.45). Catalysed by thymidylate synthase: thyA (QU661_01620).
* 5,10-Methenyltetrahydrofolate => Folinic acid. Folinic acid <=> 5,10-Methenyltetrahydrofolate + H2O (R02300, EC 2.1.2.10). Catalysed by glycine cleavage system T protein (aminomethyltransferase): gcvT.
* 5,10-Methenyltetrahydrofolate => Tetrahydrofolate. 5'-Phosphoribosylglycinamide + 5,10-Methenyltetrahydrofolate + H2O <=> 5'-Phosphoribosyl-N-formylglycinamide + Tetrahydrofolate (R04326, EC 2.1.2.2). Catalysed by phosphoribosylglycinamide formyltransferase 1: purN (QU661_07405).
* 10-Formyltetrahydrofolate <=> Tetrahydrofolate. 10-Formyltetrahydrofolate + 5'-Phosphoribosylglycinamide <=> Tetrahydrofolate + 5'-Phosphoribosyl-N-formylglycinamide (R04325, EC 2.1.2.2). Catalysed by phosphoribosylglycinamide formyltransferase 1: purN.

Other genes on the map:
* gcvPA (QU661_08015): glycine cleavage system P protein (glycine dehydrogenase) subunit 1 [K00282; EC 1.4.4.2]
* gcvPB (QU661_08020): glycine cleavage system P protein (glycine dehydrogenase) subunit 2 [K00283; EC 1.4.4.2]
* lpdA (QU661_08030): dihydrolipoyl dehydrogenase [K00382; EC 1.8.1.4]
* gcvH (QU661_08010): glycine cleavage system H protein [K02437]

Modules complete in this genome:
* Glycine cleavage system (M00621)
